RNA processing > organelle machinery > pre-RNA splicing > plastidial RNA splicing > CFM-type splicing factor families
Chenopodium quinoa, MapMan bin assignment (MapMan store resource 546)

Identifier: 16.6.1.1.1
Parent bin: RNA processing > organelle machinery > pre-RNA splicing > plastidial RNA splicing
Child terms with annotated genes: RNA processing > organelle machinery > pre-RNA splicing > plastidial RNA splicing > CFM-type splicing factor families > splicing factor (CRS1) (1); RNA processing > organelle machinery > pre-RNA splicing > plastidial RNA splicing > CFM-type splicing factor families > CRS2-CAF splicing factor complexes (7); RNA processing > organelle machinery > pre-RNA splicing > plastidial RNA splicing > CFM-type splicing factor families > splicing factor (CFM2) (2); RNA processing > organelle machinery > pre-RNA splicing > plastidial RNA splicing > CFM-type splicing factor families > splicing factor (CFM3) (2); RNA processing > organelle machinery > pre-RNA splicing > plastidial RNA splicing > CFM-type splicing factor families > splicing factor (CFM4) (2)

RNA processing > organelle machinery > pre-RNA splicing > plastidial RNA splicing > CFM-type splicing factor families > splicing factor (CRS1) (1):
aur62009017-ra

RNA processing > organelle machinery > pre-RNA splicing > plastidial RNA splicing > CFM-type splicing factor families > CRS2-CAF splicing factor complexes (7):
aur62028324-ra, aur62023289-ra, aur62043982-ra, aur62005411-ra, aur62025336-ra, aur62009012-ra, aur62014072-ra

RNA processing > organelle machinery > pre-RNA splicing > plastidial RNA splicing > CFM-type splicing factor families > splicing factor (CFM2) (2):
- aur62011146-ra
- aur62013340-ra

RNA processing > organelle machinery > pre-RNA splicing > plastidial RNA splicing > CFM-type splicing factor families > splicing factor (CFM3) (2):
- aur62020876-ra
- aur62029546-ra

RNA processing > organelle machinery > pre-RNA splicing > plastidial RNA splicing > CFM-type splicing factor families > splicing factor (CFM4) (2):
aur62010412-ra, aur62016804-ra
